Protein sumoylation in Bos indicus x Bos taurus

Class: Protein modification. Proteins placed by automatic annotation (unreviewed entries).

Other members. Genes: PIAS2 (A0A4W2BTS0), NSMCE2 (A0A4W2CF33), PIAS1 (A0A4W2D463), ENSBIXG00000003998.1 (A0A4W2D5V0), PIAS3 (A0A4W2D6K5), UBA2 (A0A4W2EC36)
